# Cell wall organisation > callose

Organism: Spirodela polyrhiza
Source: MapMan bin assignment (MapMan store resource 545)

Cell wall organisation > callose > callose synthase (8):
spipo26g0024600, spipo14g0025400, spipo3g0080300, spipo8g0070900, spipo28g0010600, spipo16g0026500, spipo17g0034000, spipo19g0037100

Cell wall organisation > callose > regulatory beta-1,3 glucanase (pdBG) (3):
spipo15g0033500, spipo24g0017000, spipo2g0063300

Identifier: 21.7
Parent bin: Cell wall organisation
Child terms with annotated genes: Cell wall organisation > callose > callose synthase (8); Cell wall organisation > callose > regulatory beta-1,3 glucanase (pdBG) (3)
